A KEGG organism pathway
Organism: Spirosoma pollinicola (Prokaryotes > Bacteria > Bacteroidota > Spirosoma)
Derived from the reference map by orthology, which does not show that the pathway is active here.

Reaction sequence 1:
1. Pyruvate + Thiamin diphosphate => 2-(alpha-Hydroxyethyl)thiamine diphosphate. Pyruvate + Thiamin diphosphate <=> 2-(alpha-Hydroxyethyl)thiamine diphosphate + CO2 (R00014, EC 1.2.4.1). Catalysed by pyruvate dehydrogenase E1 component subunit alpha: pdhA (CWM47_29740); pyruvate dehydrogenase E1 component subunit beta: CWM47_11110.
2. 2-(alpha-Hydroxyethyl)thiamine diphosphate + Enzyme N6-(lipoyl)lysine <=> [Dihydrolipoyllysine-residue acetyltransferase] S-acetyldihydrolipoyllysine + Thiamin diphosphate (R03270, EC 1.2.4.1). Catalysed by pyruvate dehydrogenase E1 component subunit alpha: pdhA; pyruvate dehydrogenase E1 component subunit beta: CWM47_11110.
3. [Dihydrolipoyllysine-residue acetyltransferase] S-acetyldihydrolipoyllysine <=> Acetyl-CoA + Enzyme N6-(dihydrolipoyl)lysine. Acetyl-CoA + Enzyme N6-(dihydrolipoyl)lysine <=> CoA + [Dihydrolipoyllysine-residue acetyltransferase] S-acetyldihydrolipoyllysine (R02569, EC 2.3.1.12). Catalysed by pyruvate dehydrogenase E2 component (dihydrolipoyllysine-residue acetyltransferase): CWM47_12070.
* Alternative to steps 1-3: Pyruvate => Acetyl-CoA. Pyruvate + CoA + NAD+ <=> Acetyl-CoA + CO2 + NADH + H+ (R00209, EC 1.2.1.104). Catalysed by pyruvate dehydrogenase E1 component subunit alpha: pdhA; pyruvate dehydrogenase E1 component subunit beta: CWM47_11110; dihydrolipoyl dehydrogenase: lpdA (CWM47_15635), lpdA (CWM47_27155); pyruvate dehydrogenase E2 component (dihydrolipoyllysine-residue acetyltransferase): CWM47_12070.
4. Enzyme N6-(dihydrolipoyl)lysine <=> Enzyme N6-(lipoyl)lysine. Enzyme N6-(dihydrolipoyl)lysine + NAD+ <=> Enzyme N6-(lipoyl)lysine + NADH + H+ (R07618, EC 1.8.1.4). Catalysed by dihydrolipoyl dehydrogenase: lpdA.

Further reactions:
* (S)-Malate <=> Pyruvate + CO2. (S)-Malate + NADP+ <=> Pyruvate + CO2 + NADPH + H+ (R00216, EC 1.1.1.40). Catalysed by malate dehydrogenase (oxaloacetate-decarboxylating)(NADP+): CWM47_25785.
* Acetyl phosphate <=> Acetate. ATP + Acetate <=> ADP + Acetyl phosphate (R00315, EC 2.7.2.1). Catalysed by acetate kinase: CWM47_22005.
* Oxaloacetate <=> (S)-Malate. (S)-Malate + NAD+ <=> Oxaloacetate + NADH + H+ (R00342, EC 1.1.1.37). Catalysed by malate dehydrogenase: mdh (CWM47_04785).
* Phosphoenolpyruvate => Pyruvate. ATP + Pyruvate <=> ADP + Phosphoenolpyruvate (R00200, EC 2.7.1.40). Catalysed by pyruvate kinase: pyk (CWM47_29035).
* Acetate <=> Acetyl adenylate. ATP + Acetate <=> Diphosphate + Acetyl adenylate (R00316, EC 6.2.1.1). Catalysed by acetyl-CoA synthetase: acs (CWM47_25875).
* Acetyl adenylate <=> Acetyl-CoA. Acetyl adenylate + CoA <=> AMP + Acetyl-CoA (R00236, EC 6.2.1.1). Catalysed by acetyl-CoA synthetase: acs.
* Acetyl-CoA => Acetoacetyl-CoA. 2 Acetyl-CoA <=> CoA + Acetoacetyl-CoA (R00238, EC 2.3.1.9). Catalysed by acetyl-CoA C-acetyltransferase: CWM47_00030, CWM47_26765.
* Pyruvate => Oxaloacetate. ATP + Pyruvate + HCO3- <=> ADP + Orthophosphate + Oxaloacetate (R00344, EC 6.4.1.1). Catalysed by pyruvate carboxylase: CWM47_05020.
* Pyruvate => Acetate. Pyruvate + Ubiquinone + H2O <=> Acetate + Ubiquinol + CO2 (R03145, EC 1.2.5.1). Catalysed by pyruvate dehydrogenase (quinone): CWM47_13465.
* Acetyl-CoA => Malonyl-CoA. ATP + Acetyl-CoA + HCO3- <=> ADP + Orthophosphate + Malonyl-CoA (R00742, EC 6.4.1.2). Catalysed by acetyl-CoA carboxylase, biotin carboxylase subunit: accC (CWM47_29410); acetyl-CoA carboxylase carboxyl transferase subunit alpha: CWM47_00265; acetyl-CoA carboxylase carboxyl transferase subunit beta: CWM47_05300; acetyl-CoA carboxylase biotin carboxyl carrier protein: accB (CWM47_29415).
* Acetyl-CoA => alpha-Isopropylmalate. alpha-Isopropylmalate + CoA <=> Acetyl-CoA + 3-Methyl-2-oxobutanoic acid + H2O (R01213, EC 2.3.3.13). Catalysed by 2-isopropylmalate synthase: CWM47_27735.
* Phosphoenolpyruvate => Pyruvate. Nucleoside triphosphate + Pyruvate <=> NDP + Phosphoenolpyruvate (R02320, EC 2.7.1.40). Catalysed by pyruvate kinase: pyk.
* (S)-Malate <=> Fumarate. (S)-Malate <=> Fumarate + H2O (R01082, EC 4.2.1.2). Catalysed by fumarate hydratase, class II: fumC (CWM47_00150).
* (S)-Malate <=> Oxaloacetate. (S)-Malate + FAD <=> Oxaloacetate + FADH2 (R01257, EC 1.1.5.4). Catalysed by malate dehydrogenase (quinone): CWM47_00070.
* Ethanol <=> Acetaldehyde. Ethanol + NADP+ <=> Acetaldehyde + NADPH + H+ (R00746, EC 1.1.1.2). Catalysed by alcohol dehydrogenase (NADP+): CWM47_00325.
* Acetaldehyde <=> Acetate. Acetaldehyde + NAD+ + H2O <=> Acetate + NADH + H+ (R00710, EC 1.2.1.3). Catalysed by aldehyde dehydrogenase (NAD+): CWM47_14060.
* Acetaldehyde <=> Acetate. Acetaldehyde + NADP+ + H2O <=> Acetate + NADPH + H+ (R00711, EC 1.2.1.-). Catalysed by aldehyde dehydrogenase: CWM47_07965.
* (R)-S-Lactoylglutathione => (R)-Lactate. (R)-S-Lactoylglutathione + H2O <=> Glutathione + (R)-Lactate (R01736, EC 3.1.2.6). Catalysed by hydroxyacylglutathione hydrolase: CWM47_18095.
* (R)-S-Lactoylglutathione <=> Methylglyoxal. (R)-S-Lactoylglutathione <=> Glutathione + Methylglyoxal (R02530, EC 4.4.1.5). Catalysed by lactoylglutathione lyase: CWM47_01605, CWM47_17835.

This pathway is Pyruvate metabolism - Spirosoma pollinicola.
KEGG pathway spir00620
Class: Metabolism > Carbohydrate metabolism

Modules complete in this genome:
* Pyruvate oxidation, pyruvate => acetyl-CoA (M00307)
